Protoporphyrin-IX biosynthesis in Mucor lusitanicus CBS 277.49

Class: Porphyrin-containing compound metabolism. Proteins placed by automatic annotation (unreviewed entries).

Sub-pathway: 5-aminolevulinate from glycine
Step 1 of 1: 5-aminolevulinate synthase (EC 2.3.1.37). Genes: MUCCIDRAFT_183352 (A0A168M119), MUCCIDRAFT_135992 (A0A168PXF3)
  succinyl-CoA + glycine + H(+) = 5-aminolevulinate + CO2 + CoA [RHEA:12921]

Sub-pathway: coproporphyrinogen-III from 5-aminolevulinate
Step 1 of 4: porphobilinogen synthase (EC 4.2.1.24). Genes: MUCCIDRAFT_155129 (A0A162QU29), MUCCIDRAFT_154876 (A0A168PV77)
  2 5-aminolevulinate = porphobilinogen + 2 H2O + H(+) [RHEA:24064]
Step 4 of 4: uroporphyrinogen decarboxylase (EC 4.1.1.37). Genes: MUCCIDRAFT_156801 (A0A162QF13)
  uroporphyrinogen III + 4 H(+) = coproporphyrinogen III + 4 CO2 [RHEA:19865]
  uroporphyrinogen I + 4 H(+) = coproporphyrinogen I + 4 CO2 [RHEA:31239]

Sub-pathway: protoporphyrin-IX from protoporphyrinogen-IX
Step 1 of 1: protoporphyrinogen oxidase (EC 1.3.3.4). Genes: MUCCIDRAFT_129556 (A0A162YG32), MUCCIDRAFT_109798 (A0A168KZ89)
  protoporphyrinogen IX + 3 O2 = protoporphyrin IX + 3 H2O2 [RHEA:25576]

Not placed at a step:
Other members. Genes: MUCCIDRAFT_144593 (A0A162QGB8), MUCCIDRAFT_75718 (A0A168GYE9), MUCCIDRAFT_153764 (A0A168IAH2), MUCCIDRAFT_190363 (A0A168JHD7), MUCCIDRAFT_155261 (A0A168NFJ7)
